EMBL GEMs Halioglobus japonicus NBRC 107739: Transport
Organism: Halioglobus japonicus NBRC 107739
27 reactions and 25 genes.
The model file names no subsystems; reactions are grouped by the subsystem or pathway that their identifiers have in BiGG, VMH, KEGG or MetaCyc, so a group may be only a fragment of its pathway.

1. 2 Phosphoglycolate transport inout via proton symport
   H+ [extracellular space] + 2-Phosphoglycolate [extracellular space] <-> 2-Phosphoglycolate [cytosol] + H+ [cytosol]

2. Adenosine transport in via proton symport
   Adenosine [extracellular space] + H+ [extracellular space] -> Adenosine [cytosol] + H+ [cytosol]

3. L-arabinose transport via proton symport
   L-Arabinose [extracellular space] + H+ [extracellular space] <-> L-Arabinose [cytosol] + H+ [cytosol]

4. Citrate transport in via Ni complex
   Citrate [extracellular space] + H+ [extracellular space] + Nickel [extracellular space] -> Citrate [cytosol] + H+ [cytosol] + Nickel [cytosol]

5. D-alanine transport via proton symport
   D-Alanine [extracellular space] + H+ [extracellular space] <-> D-Alanine [cytosol] + H+ [cytosol]
   Genes: WP_084198034.1

6. D-serine transport via proton symport
   H+ [extracellular space] + D-Serine [extracellular space] <-> H+ [cytosol] + D-Serine [cytosol]
   Genes: WP_084198034.1

7. Iron (II) transport via ABC system
   ATP [cytosol] + H2O [cytosol] + Fe2+ [extracellular space] -> ADP [cytosol] + Fe2+ [cytosol] + H+ [cytosol] + Phosphate [cytosol]
   Genes: WP_066059885.1

8. D-fructose transport via PEP:Pyr PTS
   Phosphoenolpyruvate [cytosol] + D-Fructose [extracellular space] -> D-Fructose 1-phosphate [cytosol] + Pyruvate [cytosol]
   Genes: WP_084200764.1

9. D-gluconate transport via proton symport, reversible
   D-Gluconate [extracellular space] + H+ [extracellular space] <-> D-Gluconate [cytosol] + H+ [cytosol]

10. L glutamate transport via proton symport  reversible
   L-Glutamate [extracellular space] + H+ [extracellular space] <-> L-Glutamate [cytosol] + H+ [cytosol]
   Genes: WP_084197765.1

11. Na+/glutamate symport
   L-Glutamate [extracellular space] + Sodium [extracellular space] -> L-Glutamate [cytosol] + Sodium [cytosol]
   Genes: WP_084197765.1

12. Glycine betaine transport via proton symport, reversible
   Glycine betaine [extracellular space] + H+ [extracellular space] <-> Glycine betaine [cytosol] + H+ [cytosol]

13. Hexadecanoate transport via proton symport
   H+ [periplasm] + Hexadecanoate (n-C16:0) [periplasm] -> H+ [cytosol] + Hexadecanoate (n-C16:0) [cytosol]
   Genes: WP_084199577.1

14. Ydroxyphenylacetate transport in via proton symporter
   H+ [extracellular space] + 4-Hydroxyphenylacetate [extracellular space] <-> H+ [cytosol] + 4-Hydroxyphenylacetate [cytosol]

15. Inositol transport in via proton symport
   H+ [extracellular space] + Myo-Inositol [extracellular space] <-> H+ [cytosol] + Myo-Inositol [cytosol]

16. Potassium transport via uniport (facilitated diffusion)
   Potassium [extracellular space] -> Potassium [cytosol]
   Genes: WP_084200025.1

17. Malate HNa lactate antiporter
   L-Lactate [cytosol] + Sodium [cytosol] + 2 H+ [extracellular space] + L-Malate [extracellular space] -> 2 H+ [cytosol] + L-Malate [cytosol] + L-Lactate [extracellular space] + Sodium [extracellular space]
   Genes: WP_082850167.1

18. Magnesium transport in/out via permease (no H+)
   Magnesium [extracellular space] -> Magnesium [cytosol]
   Genes: WP_066050582.1

19. Manganese transport in via proton symport
   H+ [extracellular space] + Mn2+ [extracellular space] -> H+ [cytosol] + Mn2+ [cytosol]
   Genes: WP_084200647.1

20. NADH: quinone oxidoreductas, NQR-type
   4 H+ [cytosol] + Sodium [cytosol] + NADH [cytosol] + Ubiquinone-8 [cytosol] -> NAD+ [cytosol] + Ubiquinol-8 [cytosol] + 3 H+ [periplasm] + Sodium [periplasm]
   Genes: WP_066049674.1 and WP_066049676.1 and WP_066049679.1 and WP_066049682.1 and WP_066049686.1 and WP_066049691.1

21. Ammonia ireversible transport (periplasm)
   H+ [periplasm] + Ammonium [periplasm] -> H+ [cytosol] + Ammonium [cytosol]
   Genes: WP_084198504.1

22. Phosphate transport via ABC system, EC 3.6.3.27
   ATP [cytosol] + H2O [cytosol] + Phosphate [extracellular space] -> ADP [cytosol] + H+ [cytosol] + 2 Phosphate [cytosol]
   Genes: WP_084199674.1

23. Ferredoxin:NAD oxidoreductase ( 2 protons traslocation)
   3 H+ [cytosol] + NAD+ [cytosol] + Ferredoxin (reduced form 4:2) [cytosol] -> NADH [cytosol] + 2 H+ [extracellular space] + Ferredoxin (oxidized form 4:2) [cytosol]
   Genes: WP_066050800.1 and WP_066050803.1 and WP_084200835.1 and WP_084200836.1 and WP_084200837.1 and WP_084200838.1

24. Sulfate transport in via proton symport
   H+ [extracellular space] + Sulfate [extracellular space] -> H+ [cytosol] + Sulfate [cytosol]
   Genes: WP_084198341.1 or WP_084201159.1

25. Sulfur diffusion
   Sulfur [extracellular space] <-> Sulfur [cytosol]
   Genes: none (spontaneous)

26. Sulfate transport via ABC system, EC 3.6.3.25
   ATP [cytosol] + H2O [cytosol] + Sulfate [extracellular space] -> ADP [cytosol] + H+ [cytosol] + Phosphate [cytosol] + Sulfate [cytosol]
   Genes: WP_084201159.1

27. Thiosulfate transport via ABC system, EC 3.6.3.25
   ATP [cytosol] + H2O [cytosol] + Thiosulfate [extracellular space] -> ADP [cytosol] + H+ [cytosol] + Phosphate [cytosol] + Thiosulfate [cytosol]
   Genes: WP_084201159.1